Organism: Miscanthus sinensis
Source: MsinensisCyc enzyme list, placed on PMN pathways by enzyme name (computationally predicted pathway/genome database)

Reactions in order:
1. α,α-trehalose + H2O => β-D-glucopyranose + α-D-glucopyranose (EC 3.2.1.28; location: periplasm (sensu Gram-negative Bacteria), cytosol)
   enzyme: trehalase, encoded by Misin01G304400, Misin04G111100, Misin01G304200
2. D-glucopyranose + ATP => D-glucopyranose 6-phosphate + ADP + H+ (EC 2.7.1.1, 2.7.1.2)
   enzyme: hexokinase, encoded by Misin16G119000, Misin06G234300, MisinT434100, Misin07G152700, Misin06G252300, Misin05G252300, Misin05G397400, Misin12G154700, Misin05G037300, Misin05G272400, Misin13G073300, Misin17G207100, Misin17G122900, Misin06G027300, Misin17G084100, Misin11G151500, Misin16G207100, Misin16G080200

Genes (21): Misin01G304400, Misin04G111100, Misin01G304200, Misin16G119000, Misin06G234300, MisinT434100, Misin07G152700, Misin06G252300, Misin05G252300, Misin05G397400, Misin12G154700, Misin05G037300, Misin05G272400, Misin13G073300, Misin17G207100, Misin17G122900, Misin06G027300, Misin17G084100, Misin11G151500, Misin16G207100, Misin16G080200

This is the pathway trehalose degradation II (cytosolic)

Identifier: PWY0-1182
Pathway class: Trehalose Degradation
Linked pathways: α,α-trehalose -> trehalose biosynthesis I; β-D-glucose 6-phosphate -> glycolysis I (from glucose 6-phosphate)
Evidence in the reference record: experimental

Summary (from the reference record of this pathway):
General information: Until recently, the existence of α,α-trehalose (a disaccharide widespread among microorganisms and invertebrates and involved in stress protection, particularly with regard to desiccation, freezing, and heat stress), in vascular plants was under debate. However, trehalose has since been shown to be present in Arabidopsis [PMID 11161063, 11520870]. Trehalase, the enzyme activity that hydrolyses α,α-trehalose, is present in all organs of higher plants, with the highest activities in flowers. In Arabidopsis, trehalase activity is present in multiple tissues and it is particularly high in flowers [PMID 11161063]. In Arabidopsis, the formation of Clubroot, a disease characterized by stunted growth and by gall formation in the root system of infected plants, resulted in a strong increase in trehalase activity in the roots (including the hypocotyls) [PMID 12118885].
